A KEGG organism pathway
Organism: Fretibacter rubidus (Prokaryotes > Bacteria > Alphaproteobacteria > Fretibacter)
The steps and any description are KEGG's general ones. This genome's genes are matched to them by orthology.
Only part of this genome's gene assignments is listed here.

Genes
  mraY (AB6B37_09110): phospho-N-acetylmuramoyl-pentapeptide-transferase [K01000; EC 2.7.8.13]
  alr (AB6B37_05665): alanine racemase [K01775; EC 5.1.1.1]
  murF (AB6B37_09115): UDP-N-acetylmuramoyl-tripeptide--D-alanyl-D-alanine ligase [K01929; EC 6.3.2.10]
  murG (AB6B37_09095): UDP-N-acetylglucosamine--N-acetylmuramyl-(pentapeptide) pyrophosphoryl-undecaprenol N-acetylglucosamine transferase [K02563; EC 2.4.1.227]

Name of this pathway: Vancomycin resistance - Fretibacter rubidus
KEGG pathway frb01502
Class: Human Diseases > Drug resistance: antimicrobial
